# Phenazine biosynthesis - Yinghuangia sp. ASG 101
KEGG pathway yia00405
Organism: Yinghuangia sp. ASG 101 (Prokaryotes > Bacteria > Actinomycetota > Yinghuangia)
The steps and any description are KEGG's general ones. This genome's genes are matched to them by orthology.
Class: Metabolism > Biosynthesis of other secondary metabolites

## Reactions
- Chorismate => 2-Amino-2-deoxyisochorismate. 2-Amino-2-deoxyisochorismate + L-Glutamate <=> Chorismate + L-Glutamine (R08956, EC 2.6.1.86). Catalysed by 2-amino-4-deoxychorismate synthase: LO772_24360.
- (5S,6S)-6-Amino-5-hydroxycyclohexa-1,3-diene-1-carboxylate <=> (1R,6S)-6-Amino-5-oxocyclohex-2-ene-1-carboxylate (R09707, EC 5.3.3.17). Catalysed by trans-2,3-dihydro-3-hydroxyanthranilate isomerase: LO772_08810.
- 5-Methylphenazine-1-carboxylate => Pyocyanine. 5-Methylphenazine-1-carboxylate + NADH + Oxygen <=> Pyocyanine + NAD+ + CO2 + H2O (R11346, EC 1.14.13.218). Catalysed by 5-methylphenazine-1-carboxylate 1-monooxygenase: LO772_03595.
- Chorismate => Anthranilate. Chorismate + L-Glutamine <=> Anthranilate + Pyruvate + L-Glutamate (R00986, EC 4.1.3.27). Catalysed by anthranilate synthase component I: LO772_24875.
- Phenazine-1-carboxylate => 1-Hydroxyphenazine. Phenazine-1-carboxylate + NADH + Oxygen + H+ <=> 1-Hydroxyphenazine + NAD+ + CO2 + H2O (R11578, EC 1.14.13.218). Catalysed by 5-methylphenazine-1-carboxylate 1-monooxygenase: LO772_03595.
